Organism: Cucumis sativus L.
Source: MapMan bin assignment (PLAZA 5.0)

Subgroup 1 (1):
CsaV3_1G042690

Subgroup 2 (1):
CsaV3_7G008820

Subgroup 3 (1):
CsaV3_6G018530

Subgroup 4 (1):
CsaV3_5G006210

Subgroup 5 (2):
CsaV3_7G008660, CsaV3_1G044660

Subgroup 6 (5):
CsaV3_3G040090, CsaV3_3G040120, CsaV3_3G040110, CsaV3_3G040080, CsaV3_3G040100

Subgroup 7 (3):
CsaV3_1G038900 CsaV3_5G023460 CsaV3_6G046330

Subgroup 8 (1):
CsaV3_2G009190

Subgroup 9 (1):
CsaV3_6G017310

Subgroup 10 (1):
CsaV3_4G000690

Subgroup 11 (1):
CsaV3_5G039800

Subgroup 12 (1):
CsaV3_1G001200

Subgroup 13 (1):
CsaV3_1G005390

Subgroup 14 (1):
CsaV3_3G039270

Subgroup 15 (1):
CsaV3_2G029100

Subgroup 16 (1):
CsaV3_6G046330

Subgroup 17 (1):
CsaV3_1G037690

Subgroup 18 (1):
CsaV3_2G033610

Subgroup 19 (1):
CsaV3_7G032800

Subgroup 20 (1):
CsaV3_4G032500

Subgroup 21 (1):
CsaV3_1G031020

Subgroup 22 (1):
CsaV3_5G029410

Subgroup 23 (1):
CsaV3_1G036130

Subgroup 24 (1):
CsaV3_2G029510

Subgroup 25 (1):
CsaV3_1G004300

Subgroup 26 (1):
CsaV3_1G044660

Subgroup 27 (1):
CsaV3_3G043150

Subgroup 28 (1):
CsaV3_1G035660

Subgroup 29 (1):
CsaV3_7G001270

Subgroup 30 (1):
CsaV3_6G040730

Subgroup 31 (1):
CsaV3_3G013270

MapMan bin: RNA processing > organelle machinery > RNA modification > C-to-U RNA editing > PPR-type RNA editing factor activities
Identifier: 16.11.3.3.4
Parent bin: RNA processing > organelle machinery > RNA modification > C-to-U RNA editing
Child terms with annotated genes: RNA processing > organelle machinery > RNA modification > C-to-U RNA editing > PPR-type RNA editing factor activities > RNA editing factor (SLO1) (1); RNA processing > organelle machinery > RNA modification > C-to-U RNA editing > PPR-type RNA editing factor activities > RNA editing factor (MEF13) (1); RNA processing > organelle machinery > RNA modification > C-to-U RNA editing > PPR-type RNA editing factor activities > RNA editing factor (MEF18) (1); RNA processing > organelle machinery > RNA modification > C-to-U RNA editing > PPR-type RNA editing factor activities > RNA editing factor (MEF22) (1); RNA processing > organelle machinery > RNA modification > C-to-U RNA editing > PPR-type RNA editing factor activities > RNA editing factor (DYW2) (2); RNA processing > organelle machinery > RNA modification > C-to-U RNA editing > PPR-type RNA editing factor activities > RNA editing factor (POCO) (5); RNA processing > organelle machinery > RNA modification > C-to-U RNA editing > PPR-type RNA editing factor activities > RNA editing factor (MEF37) (3); RNA processing > organelle machinery > RNA modification > C-to-U RNA editing > PPR-type RNA editing factor activities > RNA editing factor (MEF29) (1); RNA processing > organelle machinery > RNA modification > C-to-U RNA editing > PPR-type RNA editing factor activities > RNA editing factor (REME2/PGL1) (1); RNA processing > organelle machinery > RNA modification > C-to-U RNA editing > PPR-type RNA editing factor activities > RNA editing factor (MEF35) (1); RNA processing > organelle machinery > RNA modification > C-to-U RNA editing > PPR-type RNA editing factor activities > RNA editing factor (OTP72) (1); RNA processing > organelle machinery > RNA modification > C-to-U RNA editing > PPR-type RNA editing factor activities > RNA editing factor (OTP71) (1); RNA processing > organelle machinery > RNA modification > C-to-U RNA editing > PPR-type RNA editing factor activities > RNA editing factor (OTP87) (1); RNA processing > organelle machinery > RNA modification > C-to-U RNA editing > PPR-type RNA editing factor activities > RNA editing factor (MEF1) (1); RNA processing > organelle machinery > RNA modification > C-to-U RNA editing > PPR-type RNA editing factor activities > RNA editing factor (DYW7) (1); RNA processing > organelle machinery > RNA modification > C-to-U RNA editing > PPR-type RNA editing factor activities > RNA editing factor (CREF7) (1); RNA processing > organelle machinery > RNA modification > C-to-U RNA editing > PPR-type RNA editing factor activities > RNA editing factor (DEK36) (1); RNA processing > organelle machinery > RNA modification > C-to-U RNA editing > PPR-type RNA editing factor activities > RNA editing factor (SEL1/PDM1) (1); RNA processing > organelle machinery > RNA modification > C-to-U RNA editing > PPR-type RNA editing factor activities > RNA editing factor (ECB2/VAC1) (1); RNA processing > organelle machinery > RNA modification > C-to-U RNA editing > PPR-type RNA editing factor activities > RNA editing factor (AEF1) (1); RNA processing > organelle machinery > RNA modification > C-to-U RNA editing > PPR-type RNA editing factor activities > RNA editing factor (CRR21) (1); RNA processing > organelle machinery > RNA modification > C-to-U RNA editing > PPR-type RNA editing factor activities > RNA editing factor (CRR22) (1); RNA processing > organelle machinery > RNA modification > C-to-U RNA editing > PPR-type RNA editing factor activities > RNA editing factor (OTP81) (1); RNA processing > organelle machinery > RNA modification > C-to-U RNA editing > PPR-type RNA editing factor activities > RNA editing factor (OTP90) (1); RNA processing > organelle machinery > RNA modification > C-to-U RNA editing > PPR-type RNA editing factor activities > RNA editing factor (PPME) (1); RNA processing > organelle machinery > RNA modification > C-to-U RNA editing > PPR-type RNA editing factor activities > RNA editing factor (MEF8-group) (1); RNA processing > organelle machinery > RNA modification > C-to-U RNA editing > PPR-type RNA editing factor activities > RNA editing factor (PDM2) (1); RNA processing > organelle machinery > RNA modification > C-to-U RNA editing > PPR-type RNA editing factor activities > RNA editing factor (CRR2) (1); RNA processing > organelle machinery > RNA modification > C-to-U RNA editing > PPR-type RNA editing factor activities > RNA editing factor (MEF9) (1); RNA processing > organelle machinery > RNA modification > C-to-U RNA editing > PPR-type RNA editing factor activities > RNA editing factor (MEF10) (1); RNA processing > organelle machinery > RNA modification > C-to-U RNA editing > PPR-type RNA editing factor activities > RNA editing factor (MEF11) (1)
